UMP biosynthesis via de novo pathway in Novosphingobium lindaniclasticum LE124

Class: Pyrimidine metabolism. Proteins placed by automatic annotation (unreviewed entries).

Sub-pathway: (S)-dihydroorotate from bicarbonate
Step 1 of 3: carbamoyl-phosphate synthase (glutamine-hydrolyzing) (EC 6.3.5.5); glutaminase (EC 3.5.1.2). Genes: carA (L284_20290, T0HA30)
  hydrogencarbonate + L-glutamine + 2 ATP + H2O = carbamoyl phosphate + L-glutamate + 2 ADP + phosphate + 2 H(+) [RHEA:18633]
  L-glutamine + H2O = L-glutamate + NH4(+) [RHEA:15889]
Step 1 of 3: carbamoyl-phosphate synthase (glutamine-hydrolyzing) (EC 6.3.5.5); carbamoyl-phosphate synthase (ammonia) (EC 6.3.4.16). Genes: carB (L284_20295, T0IH65)
  hydrogencarbonate + L-glutamine + 2 ATP + H2O = carbamoyl phosphate + L-glutamate + 2 ADP + phosphate + 2 H(+) [RHEA:18633]
  hydrogencarbonate + NH4(+) + 2 ATP = carbamoyl phosphate + 2 ADP + phosphate + 2 H(+) [RHEA:18029]
Step 2 of 3: aspartate carbamoyltransferase (EC 2.1.3.2). Genes: pyrB (L284_00825, T0JCI9)
  carbamoyl phosphate + L-aspartate = N-carbamoyl-L-aspartate + phosphate + H(+) [RHEA:20013]
Step 3 of 3: dihydroorotase (EC 3.5.2.3). Genes: pyrC (L284_08800, T0HUV0)
  (S)-dihydroorotate + H2O = N-carbamoyl-L-aspartate + H(+) [RHEA:24296]

Sub-pathway: orotate from (S)-dihydroorotate (quinone route)
Step 1 of 1: dihydroorotate dehydrogenase (quinone) (EC 1.3.5.2). Genes: L284_10025 (T0IWF2)
  (S)-dihydroorotate + a quinone = orotate + a quinol [RHEA:30187]

Sub-pathway: UMP from orotate
Step 1 of 2: orotate phosphoribosyltransferase (EC 2.4.2.10). Genes: pyrE (L284_10650, T0HHT9)
  orotidine 5'-phosphate + diphosphate = orotate + 5-phospho-alpha-D-ribose 1-diphosphate [RHEA:10380]
Step 2 of 2: orotidine-5'-phosphate decarboxylase (EC 4.1.1.23). Genes: pyrF (L284_07260, T0HX20)
  orotidine 5'-phosphate + H(+) = UMP + CO2 [RHEA:11596]

Not placed at a step:
Member. Genes: pyrD (L284_12480, T0IT96)
  (S)-dihydroorotate + A = orotate + AH2 [RHEA:18073]
